Organism: Brassica rapa
Source: MapMan bin assignment (PLAZA 5.0)

Regulatory protein (2):
BraA01t03109Z, BraSC39t46176Z

MapMan bin: Lipid metabolism > phytosterol biosynthesis > phytosterol homeostasis
Identifier: 5.5.5
Parent bin: Lipid metabolism > phytosterol biosynthesis
Child terms with annotated genes: Lipid metabolism > phytosterol biosynthesis > phytosterol homeostasis > regulatory protein (HISE1) (2)
